Proline biosynthesis V (from arginine)

Organism: Theobroma cacao
Source: Plant Reactome R-TCA-1119318; GO: L-proline biosynthetic process (GO:0055129)

Inferred computationally, by protein orthology, from the curated rice pathway; names of forms and residue numbers follow that pathway's proteins.

Parent pathway: Amino acid biosynthesis

Steps, following the curated links (steps without a link are placed after those that make their inputs):

Reaction 1: ornithine carbamoyltransferase
Equation: L-Cit + Pi → L-Orn + CAP
Takes place in: cytosol
Enzyme or catalyst: TCM_034077, ornithine carbamoyltransferase activity (EC 2.1.3.3)
Where:
  L-Cit = L-citrulline zwitterion
  L-Orn = L-ornithinium(1+)
  CAP = carbamoyl phosphate(2-)
Follows, from another pathway: Synthesis of L-Ornithine catalyzed by acetyltransferase (in Arginine biosynthesis); Synthesis of L-Ornithine catalyzed by deacetylase (in Arginine biosynthesis); arginase (in Citrulline biosynthesis)
Followed by: step 2
Leads on, in another pathway, to: ornithine aminotransferase (L-glutamate-5-semialdehyde to L-ornithine) (in Citrulline biosynthesis)

Reaction 2: ornithine aminotransferase
Equation: L-Orn + 2OG → L-Glu5S + L-Glu
Takes place in: cytosol
Enzyme or catalyst: TCM_029451, L-ornithine transaminase activity (EC 2.6.1.13)
Where:
  2OG = 2-oxoglutarate(2-)
  L-Glu5S = L-glutamic 5-semialdehyde zwitterion
  L-Glu = L-glutamate(1-)
Follows, from another pathway: arginase (in Citrulline biosynthesis); glutamate-5-semialdehyde dehydrogenase (in Citrulline biosynthesis)
Followed by: step 1
Leads on, in another pathway, to: ornithine carbamoyltransferase (L-ornithine to L-citrulline) (in Citrulline biosynthesis)

Reaction 3: pyrroline-5-carboxylate reductase
Equation: 1PYR-5COOH + NAD(P)H + H+ → L-Pro + NAD(P)+
Takes place in: cytosol
Enzyme or catalyst: TCM_024404, pyrroline-5-carboxylate reductase activity (EC 1.5.1.2)
Where:
  1PYR-5COOH = (S)-1-pyrroline-5-carboxylate
  NAD(P)H = any of NADH, NADPH
  L-Pro = L-proline zwitterion
  NAD(P)+ = any of NAD+, NADP+

Members (3): TCM_024404, TCM_029451, TCM_034077